Glycerol degradation via glycerol kinase pathway in Chelonia mydas

Class: Polyol metabolism. Proteins placed by automatic annotation (unreviewed entries).

Other members. Genes: UY3_10181 (M7B448)
